Organism: Nitrospirillum iridis. Proteins placed by automatic annotation (unreviewed entries).

Member: enoyl-[acyl-carrier-protein] reductase (NADH) (EC 1.3.1.9). Genes: FHS74_002586 (A0A7X0AZ53), FHS74_004543 (A0A7X0B267)
  a 2,3-saturated acyl-[ACP] + NAD(+) = a (2E)-enoyl-[ACP] + NADH + H(+) [RHEA:10240]
Member: beta-ketoacyl-[acyl-carrier-protein] synthase III (EC 2.3.1.180). Genes: fabH (FHS74_000808, A0A7X0AUC7)
  malonyl-[ACP] + acetyl-CoA + H(+) = 3-oxobutanoyl-[ACP] + CO2 + CoA [RHEA:12080]
Member: 3-oxoacyl-[acyl-carrier-protein] reductase (EC 1.1.1.100). Genes: FHS74_001846 (A0A7X0AZ18)
  a (3R)-hydroxyacyl-[ACP] + NADP(+) = a 3-oxoacyl-[ACP] + NADPH + H(+) [RHEA:17397]
Member: beta-ketoacyl-[acyl-carrier-protein] synthase I (EC 2.3.1.41); beta-ketoacyl-[acyl-carrier-protein] synthase II (EC 2.3.1.179). Genes: FHS74_001844 (A0A7X0AWB1)
  a fatty acyl-[ACP] + malonyl-[ACP] + H(+) = a 3-oxoacyl-[ACP] + holo-[ACP] + CO2 [RHEA:22836]
  (9Z)-hexadecenoyl-[ACP] + malonyl-[ACP] + H(+) = 3-oxo-(11Z)-octadecenoyl-[ACP] + holo-[ACP] + CO2 [RHEA:55040]
Other members. Genes: acpP (FHS74_001845, A0A7X0AWD5), FHS74_005422 (A0A7X0B4I1)

Pathway: fatty acid biosynthesis (lipid metabolism) in Nitrospirillum iridis.
